Tyrosine, Tryptophan, and Phenylalanine Metabolism in Loktanella cinnabarina LL 001
Subsystem of EMBL GEMs Loktanella cinnabarina LL 001, a genome-scale metabolic model of Loktanella cinnabarina LL 001. It holds 19 reactions and 19 genes.
The model file names no subsystems; reactions are grouped by the subsystem or pathway that their identifiers have in BiGG, VMH, KEGG or MetaCyc, so a group may be only a fragment of its pathway.

1. Anthranilate phosphoribosyltransferase, EC 2.4.2.18
   Anthranilate + 5-Phospho-alpha-D-ribose 1-diphosphate → Diphosphate + N-(5-Phospho-D-ribosyl)anthranilate  (cytosol)
   Genes: WP_021693514.1

2. Phosphoribosylanthranilate isomerase (irreversible), EC 5.3.1.24
   N-(5-Phospho-D-ribosyl)anthranilate → 1-(2-Carboxyphenylamino)-1-deoxy-D-ribulose 5-phosphate  (cytosol)
   Genes: WP_081698470.1

3. Indole-3-glycerol-phosphate synthase, EC 4.1.1.48
   1-(2-Carboxyphenylamino)-1-deoxy-D-ribulose 5-phosphate + H+ → C'-(3-Indolyl)-glycerol 3-phosphate + CO2 + H2O  (cytosol)

4. Tryptophan synthase (indoleglycerol phosphate), EC 4.2.1.20
   C'-(3-Indolyl)-glycerol 3-phosphate → Glyceraldehyde 3-phosphate + Indole  (cytosol)
   Genes: WP_021692490.1

5. Tryptophanase (L-tryptophan), EC 4.1.99.1
   H2O + L-Tryptophan ⇌ Indole + Ammonium + Pyruvate  (cytosol)

6. 3-deoxy-D-arabino-heptulosonate 7-phosphate synthetase, EC 2.5.1.54
   D-Erythrose 4-phosphate + H2O + Phosphoenolpyruvate → 2-Dehydro-3-deoxy-D-arabino-heptonate 7-phosphate + Phosphate  (cytosol)
   Genes: WP_045319997.1

7. 3-dehydroquinate synthase, EC 4.2.3.4
   2-Dehydro-3-deoxy-D-arabino-heptonate 7-phosphate → 3-Dehydroquinate + Phosphate  (cytosol)
   Genes: WP_021693099.1

8. 3-dehydroquinate dehydratase, irreversible, EC 4.2.1.10
   3-Dehydroquinate → 3-Dehydroshikimate + H2O  (cytosol)
   Genes: WP_021695645.1

9. Shikimate dehydrogenase, EC 1.1.1.282
   3-Dehydroshikimate + H+ + Nicotinamide adenine dinucleotide phosphate - reduced ⇌ Nicotinamide adenine dinucleotide phosphate + Shikimate  (cytosol)
   Genes: WP_021694345.1

10. Shikimate kinase, EC 2.7.1.71
   ATP + Shikimate → ADP + H+ + Shikimate 5-phosphate  (cytosol)
   Genes: WP_045319749.1

11. 3-phosphoshikimate 1-carboxyvinyltransferase, EC 2.5.1.19
   Phosphoenolpyruvate + Shikimate 5-phosphate ⇌ 5-O-(1-Carboxyvinyl)-3-phosphoshikimate + Phosphate  (cytosol)
   Genes: WP_021692592.1

12. Chorismate synthase, EC 4.2.3.5
   5-O-(1-Carboxyvinyl)-3-phosphoshikimate → Chorismate + Phosphate  (cytosol)
   Genes: WP_021692899.1

13. Chorismate mutase, EC 5.4.99.5
   Chorismate → Prephenate  (cytosol)
   Genes: WP_021693998.1 or WP_021695484.1

14. Prephenate dehydrogenase, EC 1.3.1.12
   Nicotinamide adenine dinucleotide + Prephenate → 3-(4-Hydroxyphenyl)pyruvate + CO2 + Nicotinamide adenine dinucleotide - reduced  (cytosol)
   Genes: WP_021692592.1 or WP_021695484.1

15. Tyrosine transaminase, EC 2.6.1.1, 2.6.1.5, 2.6.1.57
   2-Oxoglutarate + L-Tyrosine ⇌ 3-(4-Hydroxyphenyl)pyruvate + L-Glutamate  (cytosol)
   Genes: WP_021692126.1 or WP_021692185.1 or WP_021693520.1 or WP_021694021.1 or WP_021694288.1 or WP_045319509.1

16. Phenylalanine transaminase, EC 2.6.1.9
   2-Oxoglutarate + L-Phenylalanine ⇌ L-Glutamate + Phenylpyruvate  (cytosol)
   Genes: WP_021692126.1 or WP_021692185.1 or WP_021693520.1 or WP_021693708.1 or WP_021694021.1 or WP_021694288.1 or WP_045319509.1

17. Indolepyruvate ferredoxin oxidoreductase (phenylpyvurate)
   Coenzyme A + Phenylpyruvate + Ferredoxin (oxidized form 4:2) ⇌ CO2 + H+ + Phenylacetyl-CoA + Ferredoxin (reduced form 4:2)  (cytosol)

18. Prephenate dehydratase, EC 4.2.1.91
   H+ + Prephenate → CO2 + H2O + Phenylpyruvate  (cytosol)
   Genes: WP_021693998.1

19. Indole 3 pyruvate decarboxylase, EC 4.1.1.74
   H+ + Indolepyruvate ⇌ CO2 + Indole 3 acetaldehyde  (cytosol)